Lysine biosynthesis - Novacetimonas hansenii
KEGG pathway kha00300
Organism: Novacetimonas hansenii (Prokaryotes > Bacteria > Alphaproteobacteria > Novacetimonas)
The steps and any description are KEGG's general ones. This genome's genes are matched to them by orthology.
Class: Metabolism > Amino acid metabolism

Lysine biosynthesis, succinyl-DAP pathway, aspartate => lysine (module M00016, complete in this genome):
Step 1: L-Aspartate => 4-Phospho-L-aspartate. ATP + L-Aspartate <=> ADP + 4-Phospho-L-aspartate (R00480, EC 2.7.2.4). Catalysed by aspartate kinase: IFJ82_07800.
Step 2: 4-Phospho-L-aspartate => L-Aspartate 4-semialdehyde. L-Aspartate 4-semialdehyde + Orthophosphate + NADP+ <=> 4-Phospho-L-aspartate + NADPH + H+ (R02291, EC 1.2.1.11). Catalysed by aspartate-semialdehyde dehydrogenase: IFJ82_00200.
Step 3: L-Aspartate 4-semialdehyde => (2S,4S)-4-Hydroxy-2,3,4,5-tetrahydrodipicolinate. L-Aspartate 4-semialdehyde + Pyruvate <=> (2S,4S)-4-Hydroxy-2,3,4,5-tetrahydrodipicolinate + H2O (R10147, EC 4.3.3.7). Catalysed by 4-hydroxy-tetrahydrodipicolinate synthase: IFJ82_07940, IFJ82_10965.
Step 4: (2S,4S)-4-Hydroxy-2,3,4,5-tetrahydrodipicolinate => 2,3,4,5-Tetrahydrodipicolinate. 2,3,4,5-Tetrahydrodipicolinate + NAD+ + H2O <=> (2S,4S)-4-Hydroxy-2,3,4,5-tetrahydrodipicolinate + NADH + H+ (R04198, EC 1.17.1.8). Catalysed by 4-hydroxy-tetrahydrodipicolinate reductase: IFJ82_00785. Alternatively: 2,3,4,5-Tetrahydrodipicolinate + NADP+ + H2O <=> (2S,4S)-4-Hydroxy-2,3,4,5-tetrahydrodipicolinate + NADPH + H+ (R04199, EC 1.17.1.8). Catalysed by 4-hydroxy-tetrahydrodipicolinate reductase: IFJ82_00785.
Step 5: 2,3,4,5-Tetrahydrodipicolinate => N-Succinyl-2-L-amino-6-oxoheptanedioate. Succinyl-CoA + 2,3,4,5-Tetrahydrodipicolinate + H2O <=> CoA + N-Succinyl-2-L-amino-6-oxoheptanedioate (R04365, EC 2.3.1.117). Catalysed by 2,3,4,5-tetrahydropyridine-2,6-dicarboxylate N-succinyltransferase: dapD (IFJ82_12465).
Step 6: N-Succinyl-2-L-amino-6-oxoheptanedioate <=> N-Succinyl-LL-2,6-diaminoheptanedioate. N-Succinyl-LL-2,6-diaminoheptanedioate + 2-Oxoglutarate <=> N-Succinyl-2-L-amino-6-oxoheptanedioate + L-Glutamate (R04475, EC 2.6.1.17). Catalysed by acetylornithine/N-succinyldiaminopimelate aminotransferase: IFJ82_04430; N-succinyldiaminopimelate aminotransferase: IFJ82_15040.
Step 7: N-Succinyl-LL-2,6-diaminoheptanedioate => LL-2,6-Diaminoheptanedioate. N-Succinyl-LL-2,6-diaminoheptanedioate + H2O <=> Succinate + LL-2,6-Diaminoheptanedioate (R02734, EC 3.5.1.18). Catalysed by succinyl-diaminopimelate desuccinylase: dapE (IFJ82_12460).
Step 8: LL-2,6-Diaminoheptanedioate <=> meso-2,6-Diaminoheptanedioate (R02735, EC 5.1.1.7). Catalysed by diaminopimelate epimerase: IFJ82_13210.
Step 9: meso-2,6-Diaminoheptanedioate => L-Lysine. meso-2,6-Diaminoheptanedioate <=> L-Lysine + CO2 (R00451, EC 4.1.1.20). Catalysed by diaminopimelate decarboxylase: lysA (IFJ82_11630).

Further reactions:
* meso-2,6-Diaminoheptanedioate => UDP-N-acetylmuramoyl-L-alanyl-gamma-D-glutamyl-meso-2,6-diaminopimelate. ATP + UDP-N-acetylmuramoyl-L-alanyl-D-glutamate + meso-2,6-Diaminoheptanedioate <=> ADP + Orthophosphate + UDP-N-acetylmuramoyl-L-alanyl-gamma-D-glutamyl-meso-2,6-diaminopimelate (R02788, EC 6.3.2.13). Catalysed by UDP-N-acetylmuramoyl-L-alanyl-D-glutamate--2,6-diaminopimelate ligase: IFJ82_06480.
* UDP-N-acetylmuramoyl-L-alanyl-gamma-D-glutamyl-meso-2,6-diaminopimelate => UDP-N-acetylmuramoyl-L-alanyl-D-glutamyl-6-carboxy-L-lysyl-D-alanyl-D-alanine. ATP + UDP-N-acetylmuramoyl-L-alanyl-gamma-D-glutamyl-meso-2,6-diaminopimelate + D-Alanyl-D-alanine <=> ADP + Orthophosphate + UDP-N-acetylmuramoyl-L-alanyl-D-glutamyl-6-carboxy-L-lysyl-D-alanyl-D-alanine (R04617, EC 6.3.2.10). Catalysed by UDP-N-acetylmuramoyl-tripeptide--D-alanyl-D-alanine ligase: murF (IFJ82_06475).
* L-Homoserine <=> L-Aspartate 4-semialdehyde. L-Homoserine + NAD+ <=> L-Aspartate 4-semialdehyde + NADH + H+ (R01773, EC 1.1.1.3). Catalysed by homoserine dehydrogenase: IFJ82_04220.
* L-Homoserine <=> L-Aspartate 4-semialdehyde. L-Homoserine + NADP+ <=> L-Aspartate 4-semialdehyde + NADPH + H+ (R01775, EC 1.1.1.3). Catalysed by homoserine dehydrogenase: IFJ82_04220.

Modules complete in this genome:
* Lysine biosynthesis, succinyl-DAP pathway, aspartate => lysine (M00016)
